A KEGG organism pathway
Organism: Mycolicibacter virginiensis (Prokaryotes > Bacteria > Actinomycetota > Mycolicibacter)
Projected from a reference pathway through KEGG orthologs, so not all of it need apply to this organism.

Reactions
* (3S,6R)-6-Isopropenyl-3-methyl-2-oxo-oxepanone => (5R)-6-Hydroxy-5-isopropenyl-2-methylhexanoate. (3S,6R)-6-Isopropenyl-3-methyl-2-oxo-oxepanone + H2O <=> (5R)-6-Hydroxy-5-isopropenyl-2-methylhexanoate (R06391, EC 3.1.1.83). Catalysed by epsilon-lactone hydrolase: MJO54_09985, MJO54_05110, MJO54_08925.
* (4R,7R)-4-Isopropenyl-7-methyl-2-oxo-oxepanone => (3R)-6-Hydroxy-3-isopropenyl-heptanoate. (4R,7R)-4-Isopropenyl-7-methyl-2-oxo-oxepanone + H2O <=> (3R)-6-Hydroxy-3-isopropenyl-heptanoate (R06390, EC 3.1.1.83). Catalysed by epsilon-lactone hydrolase: MJO54_09985, MJO54_05110, MJO54_08925.
* Perillyl aldehyde => Perillic acid. Perillyl aldehyde + H2O + NAD+ <=> Perillic acid + NADH + H+ (R06366, EC 1.2.1.3). Catalysed by aldehyde dehydrogenase (NAD+): MJO54_15770, MJO54_22975, MJO54_19150, MJO54_19595, MJO54_19820, MJO54_20255, MJO54_01000.
* (+)-trans-Carveol => (+)-(S)-Carvone. (+)-trans-Carveol + NAD+ <=> (+)-(S)-Carvone + NADH + H+ (R06117, EC 1.1.1.275). Catalysed by (+)-trans-carveol dehydrogenase: MJO54_19400.
* (3S,6S)-6-Isopropenyl-3-methyl-2-oxo-oxepanone => (5S)-6-Hydroxy-5-isopropenyl-2-methylhexanoate. (3S,6S)-6-Isopropenyl-3-methyl-2-oxo-oxepanone + H2O <=> (5S)-6-Hydroxy-5-isopropenyl-2-methylhexanoate (R06393, EC 3.1.1.83). Catalysed by epsilon-lactone hydrolase: MJO54_09985, MJO54_05110, MJO54_08925.
* (4S,7R)-4-Isopropenyl-7-methyl-2-oxo-oxepanone => (3S)-6-Hydroxy-3-isopropenyl-heptanoate. (4S,7R)-4-Isopropenyl-7-methyl-2-oxo-oxepanone + H2O <=> (3S)-6-Hydroxy-3-isopropenyl-heptanoate (R06392, EC 3.1.1.83). Catalysed by epsilon-lactone hydrolase: MJO54_09985, MJO54_05110, MJO54_08925.
* (R)-Limonene => Limonene-1,2-epoxide. (R)-Limonene + NADH + Oxygen + H+ <=> Limonene-1,2-epoxide + NAD+ + H2O (R06398, EC 1.14.13.107). Catalysed by limonene 1,2-monooxygenase: MJO54_21165.
* Limonene-1,2-epoxide => Limonene-1,2-diol. Limonene-1,2-epoxide + H2O <=> Limonene-1,2-diol (R05784, EC 3.3.2.8). Catalysed by limonene-1,2-epoxide hydrolase: MJO54_14230.
* (S)-Limonene => (4S)-Limonene-1,2-epoxide. (S)-Limonene + NADH + H+ + Oxygen <=> (4S)-Limonene-1,2-epoxide + NAD+ + H2O (R09385, EC 1.14.13.107). Catalysed by limonene 1,2-monooxygenase: MJO54_21165.
* (4S)-Limonene-1,2-epoxide => (1R,2R,4S)-Limonene-1,2-diol. (4S)-Limonene-1,2-epoxide + H2O <=> (1R,2R,4S)-Limonene-1,2-diol (R09387, EC 3.3.2.8). Catalysed by limonene-1,2-epoxide hydrolase: MJO54_14230.
* (S)-Limonene => (4S)-Limonene-1,2-epoxide. (S)-Limonene + NADPH + Oxygen + H+ <=> (4S)-Limonene-1,2-epoxide + NADP+ + H2O (R09389, EC 1.14.13.107). Catalysed by limonene 1,2-monooxygenase: MJO54_21165.
* (R)-Limonene => Limonene-1,2-epoxide. (R)-Limonene + NADPH + Oxygen + H+ <=> Limonene-1,2-epoxide + NADP+ + H2O (R09393, EC 1.14.13.107). Catalysed by limonene 1,2-monooxygenase: MJO54_21165.

Compounds on the reference map, across all species
(S)-Limonene; (-)-trans-Carveol; (-)-Carvone; (-)-Perillyl alcohol; Perillyl aldehyde; (R)-Limonene; Limonene-1,2-epoxide; Limonene-1,2-diol; (+)-(S)-Carvone; (4R,6R)-cis-Carveol; (1R,2R,4R)-Dihydrocarveol; (1R,2S,4R)-Neo-dihydrocarveol; (1R,4R)-Dihydrocarvone; (1S,2S,4R)-Iso-dihydrocarveol; (1S,2R,4R)-Neoiso-dihydrocarveol; (1S,4R)-Iso-dihydrocarvone; (4R,7R)-4-Isopropenyl-7-methyl-2-oxo-oxepanone; (3S,6R)-6-Isopropenyl-3-methyl-2-oxo-oxepanone; (3R)-6-Hydroxy-3-isopropenyl-heptanoate; (3R)-3-Isopropenyl-6-oxoheptanoate; (5R)-6-Hydroxy-5-isopropenyl-2-methylhexanoate; (3R)-3-Isopropenyl-6-oxoheptanoyl-CoA; (4S,6S)-cis-Carveol; (+)-trans-Carveol; (1R,2S,4S)-Neoiso-dihydrocarveol; (1R,2R,4S)-Iso-dihydrocarveol; (1R,4S)-Iso-dihydrocarvone; (1S,2S,4S)-Dihydrocarveol; (4S,7R)-4-Isopropenyl-7-methyl-2-oxo-oxepanone; (1S,4S)-Dihydrocarvone; (1S,2R,4S)-Neo-dihydrocarveol; (3S)-6-Hydroxy-3-isopropenyl-heptanoate; (3S,6S)-6-Isopropenyl-3-methyl-2-oxo-oxepanone; (3S)-3-Isopropenyl-6-oxoheptanoate; (5S)-6-Hydroxy-5-isopropenyl-2-methylhexanoate; (3S)-3-Isopropenyl-6-oxoheptanoyl-CoA; Perillic acid; Perillyl-CoA; 2-Hydroxy-4-isopropenylcyclohexane-1-carboxyl-CoA; 4-Isopropenyl-2-oxy-cyclohexanecarboxyl-CoA; 3-Isopropenylpimelyl-CoA; (1S,4R)-1-Hydroxy-2-oxolimonene; (4R)-7-Hydroxy-4-isopropenyl-7-methyl-2-oxo-oxepanone; (4S)-Limonene-1,2-epoxide; (1R,2R,4S)-Limonene-1,2-diol; (1R,4S)-1-Hydroxy-2-oxolimonene; (4S)-7-Hydroxy-4-isopropenyl-7-methyl-2-oxo-oxepanone

This pathway is Limonene and pinene degradation - Mycolicibacter virginiensis.
KEGG pathway mvm00903
Class: Metabolism > Metabolism of terpenoids and polyketides
